Pathway: Arginine and proline metabolism - Lactobacillus taiwanensis
KEGG pathway lta00330
Organism: Lactobacillus taiwanensis (Prokaryotes > Bacteria > Bacilli > Lactobacillus)
The steps and any description are KEGG's general ones. This genome's genes are matched to them by orthology.
Class: Metabolism > Amino acid metabolism

Reactions
- L-Ornithine => Putrescine. L-Ornithine <=> Putrescine + CO2 (R00670, EC 4.1.1.17). Catalysed by ornithine decarboxylase: H1A07_09185.
- Putrescine => N-Acetylputrescine. Acetyl-CoA + Putrescine <=> CoA + N-Acetylputrescine (R01154, EC 2.3.1.57). Catalysed by diamine N-acetyltransferase: H1A07_04375.
- Peptide => L-Proline. Peptide + H2O <=> L-Proline + Peptide (R00135, EC 3.4.11.5). Catalysed by proline iminopeptidase: H1A07_00285.
